MapMan bin: Protein biosynthesis > mRNA quality control > NGD No-Go Decay
Species: Lupinus albus
Database: MapMan bin assignment (PLAZA 5.0)
Identifier: 17.3.3
Parent bin: Protein biosynthesis > mRNA quality control
Child terms with annotated genes: Protein biosynthesis > mRNA quality control > NGD No-Go Decay > DOM34-HBS1 aberrant mRNA detection complex (3); Protein biosynthesis > mRNA quality control > NGD No-Go Decay > Ribosome-associated Quality Control (RQC) complex (4); Protein biosynthesis > mRNA quality control > NGD No-Go Decay > peptidyl-tRNA hydrolase (VMS1) (1)

Protein biosynthesis > mRNA quality control > NGD No-Go Decay > DOM34-HBS1 aberrant mRNA detection complex (3):
Lalb_Chr12g0204821, Lalb_Chr06g0168431, Lalb_Chr25g0288771

Protein biosynthesis > mRNA quality control > NGD No-Go Decay > Ribosome-associated Quality Control (RQC) complex (4):
- Lalb_Chr18g0058501
- Lalb_Chr04g0251881
- Lalb_Chr17g0343131
- Lalb_Chr10g0101011

Protein biosynthesis > mRNA quality control > NGD No-Go Decay > peptidyl-tRNA hydrolase (VMS1) (1):
Lalb_Chr01g0021331
